# Lysine degradation - Mycobacterium sp. MCS
KEGG pathway mmc00310
Organism: Mycobacterium sp. MCS (Prokaryotes > Bacteria > Actinomycetota > Mycobacterium)
Genes are placed on KEGG's reference pathway by orthology. The organism may not use every step.
Class: Metabolism > Amino acid metabolism

Reactions
- 5-Aminopentanoate <=> 5-Oxopentanoate. 5-Aminopentanoate + 2-Oxoglutarate <=> 5-Oxopentanoate + L-Glutamate (R02274, EC 2.6.1.48). Catalysed by 4-aminobutyrate aminotransferase / (S)-3-amino-2-methylpropionate transaminase / 5-aminovalerate transaminase: Mmcs_2274.
- 5-Oxopentanoate <=> Glutarate. 5-Oxopentanoate + NAD+ + H2O <=> Glutarate + NADH + H+ (R02401, EC 1.2.1.20). Catalysed by succinate-semialdehyde dehydrogenase / glutarate-semialdehyde dehydrogenase: Mmcs_4333.
- Glutaryl-CoA => Crotonoyl-CoA. Glutaryl-CoA + Electron-transferring flavoprotein <=> Crotonoyl-CoA + Reduced electron-transferring flavoprotein + CO2 (R02488, EC 1.3.8.6). Catalysed by glutaryl-CoA dehydrogenase: Mmcs_4147.
- Crotonoyl-CoA => (S)-3-Hydroxybutanoyl-CoA. (S)-3-Hydroxybutanoyl-CoA <=> Crotonoyl-CoA + H2O (R03026, EC 4.2.1.17). Catalysed by enoyl-CoA hydratase: Mmcs_1858, Mmcs_2445, Mmcs_3623, Mmcs_4156; 3-hydroxyacyl-CoA dehydrogenase / enoyl-CoA hydratase / 3-hydroxybutyryl-CoA epimerase: Mmcs_1516, Mmcs_4492.
- (S)-3-Hydroxybutanoyl-CoA <=> Acetoacetyl-CoA. (S)-3-Hydroxybutanoyl-CoA + NAD+ <=> Acetoacetyl-CoA + NADH + H+ (R01975, EC 1.1.1.35). Catalysed by 3-hydroxyacyl-CoA dehydrogenase / enoyl-CoA hydratase / 3-hydroxybutyryl-CoA epimerase: Mmcs_1516, Mmcs_4492.
- Acetoacetyl-CoA => Acetyl-CoA. 2 Acetyl-CoA <=> CoA + Acetoacetyl-CoA (R00238, EC 2.3.1.16, 2.3.1.9). Catalysed by acetyl-CoA C-acetyltransferase: Mmcs_0241, Mmcs_1517, Mmcs_1758, Mmcs_1769, Mmcs_1779, Mmcs_2792, Mmcs_3099, Mmcs_3224, Mmcs_3796, Mmcs_3864, Mmcs_4152, Mmcs_4325, Mmcs_4493, Mmcs_4636.
- L-2-Aminoadipate 6-semialdehyde <=> L-2-Aminoadipate (R13037). Catalysed by L-aminoadipate-semialdehyde dehydrogenase: Mmcs_1270.
- Enzyme N6-(dihydrolipoyl)lysine => Enzyme N6-(lipoyl)lysine. Enzyme N6-(dihydrolipoyl)lysine + NAD+ <=> Enzyme N6-(lipoyl)lysine + NADH + H+ (R07618, EC 1.8.1.4). Catalysed by dihydrolipoyl dehydrogenase: Mmcs_0631.
- 4-Trimethylammoniobutanal => 4-Trimethylammoniobutanoate. 4-Trimethylammoniobutanal + NAD+ + H2O <=> 4-Trimethylammoniobutanoate + NADH + H+ (R03283, EC 1.2.1.3). Catalysed by aldehyde dehydrogenase (NAD+): Mmcs_0090, Mmcs_0217, Mmcs_0307, Mmcs_1781, Mmcs_2008, Mmcs_2542, Mmcs_3676, Mmcs_4395, Mmcs_4578.

Compounds on the reference map, across all species
Acetyl-CoA; 2-Oxoglutarate; Glycine; Succinate; L-Lysine; Thiamin diphosphate; Butanoyl-CoA; Acetoacetate; 2-Oxoadipate; Acetoacetyl-CoA; L-Pipecolate; 5-Aminopentanoate; N6-(L-1,3-Dicarboxypropyl)-L-lysine; (S)-2,3,4,5-Tetrahydropyridine-2-carboxylate; Carnitine; Glutarate; Glutaryl-CoA; D-Lysine; Crotonoyl-CoA; L-2-Aminoadipate; 5-Aminopentanamide; (R)-2-Hydroxyglutarate; (3S)-3,6-Diaminohexanoate; (S)-3-Hydroxybutanoyl-CoA; 4-Trimethylammoniobutanal; 4-Trimethylammoniobutanoate; (3S,5S)-3,5-Diaminohexanoate; Procollagen 5-hydroxy-L-lysine; (3S)-3-Hydroxy-N6,N6,N6-trimethyl-L-lysine; Cadaverine; Protein lysine; N6-Acetyl-L-lysine; 5-Acetamidopentanoate; (S)-2-Hydroxyglutarate; 6-Amino-2-oxohexanoate; 5-Oxopentanoate; 5-Phosphooxy-L-lysine; (S)-5-Amino-3-oxohexanoic acid; N6,N6,N6-Trimethyl-L-lysine; D-Lysopine; L-2-Aminoadipate 6-semialdehyde; Delta1-Piperideine-2-carboxylate; 5-(D-Galactosyloxy)-L-lysine-procollagen; (2R,5S)-2,5-Diaminohexanoate; L-3-Aminobutyryl-CoA; Protein N6-methyl-L-lysine; Protein N6,N6-dimethyl-L-lysine; Protein N6,N6,N6-trimethyl-L-lysine; 6-Acetamido-2-oxohexanoate; 2-Amino-5-oxohexanoate; [Dihydrolipoyllysine-residue succinyltransferase] S-glutaryldihydrolipoyllysine; 5-Aminopentanal; Enzyme N6-(lipoyl)lysine; Enzyme N6-(dihydrolipoyl)lysine; L-Hydroxylysine; 4-Carboxy-1-hydroxybutyryl-ThPP

Related pathways
- Citrate cycle (TCA cycle); Lysine biosynthesis; Biotin metabolism
